Organism: Flavisolibacter ginsengisoli DSM 18119. Proteins placed by automatic annotation (unreviewed entries).

Sub-pathway: menaquinol from 1,4-dihydroxy-2-naphthoate
Step 2 of 2: demethylmenaquinone methyltransferase (EC 2.1.1.163). Genes: menG (SAMN02745131_02389, A0A1M5AWX4)
  a 2-demethylmenaquinol + S-adenosyl-L-methionine = a menaquinol + S-adenosyl-L-homocysteine + H(+) [RHEA:42640]

Not placed at a step:
Member: futalosine hydrolase (EC 3.2.2.26). Genes: mqnB (SAMN02745131_03792, A0A1M5FCR7)
  futalosine + H2O = dehypoxanthine futalosine + hypoxanthine [RHEA:25904]
Member: aminodeoxyfutalosine synthase (EC 2.5.1.120). Genes: mqnE (SAMN02745131_01853, A0A1M4Z3E0)
  3-[(1-carboxyvinyl)-oxy]benzoate + S-adenosyl-L-methionine + H2O = 6-amino-6-deoxyfutalosine + hydrogencarbonate + L-methionine + H(+) [RHEA:33075]
Member: cyclic dehypoxanthinyl futalosine synthase (EC 1.21.98.1). Genes: mqnC (SAMN02745131_01625, A0A1M4Y765)
  dehypoxanthine futalosine + S-adenosyl-L-methionine = cyclic dehypoxanthinylfutalosinate + 5'-deoxyadenosine + L-methionine + H(+) [RHEA:33083]
Member: 5,8-dihydroxy-2-naphthoate synthase (EC 4.1.99.29). Genes: mqnD (SAMN02745131_03791, A0A1M5FCC0)
  cyclic dehypoxanthinylfutalosinate = 1,4-dihydroxy-6-naphthoate + dihydroxyacetone [RHEA:33087]
Member: chorismate dehydratase (EC 4.2.1.151). Genes: mqnA (SAMN02745131_01872, A0A1M4Z4N9)
  chorismate = 3-[(1-carboxyvinyl)-oxy]benzoate + H2O [RHEA:40051]

Pathway: menaquinone biosynthesis (quinol/quinone metabolism) in Flavisolibacter ginsengisoli DSM 18119.
